A KEGG organism pathway
Organism: Sporosarcina trichiuri (Prokaryotes > Bacteria > Bacilli > Sporosarcina)
Projected from a reference pathway through KEGG orthologs, so not all of it need apply to this organism.
Only part of this genome's gene assignments is listed here.

[Genes]
* ligA (QWT68_15405): DNA ligase (NAD+) [K01972; EC 6.5.1.2]
* polA (QWT68_03115): DNA polymerase I [K02335; EC 2.7.7.7]
* mutY (QWT68_01160): A/G-specific adenine glycosylase [K03575; EC 3.2.2.31]
* QWT68_10815: uracil-DNA glycosylase [K03648; EC 3.2.2.27]
* recJ (QWT68_04265): single-stranded-DNA-specific exonuclease [K07462; EC 3.1.-.-]
* mutM (QWT68_03120): formamidopyrimidine-DNA glycosylase [K10563; EC 3.2.2.23, 4.2.99.18]
* nth (QWT68_06170): endonuclease III [K10773; EC 3.2.2.-, 4.2.99.18]

This pathway is Base excision repair - Sporosarcina trichiuri.
KEGG pathway strb03410
Class: Genetic Information Processing > Replication and repair
